Organism: Lactiplantibacillus xiangfangensis. Proteins placed by automatic annotation (unreviewed entries).

Sub-pathway: UMP from uracil
Step 1 of 1: uracil phosphoribosyltransferase (EC 2.4.2.9). Genes: upp (IV64_GL001441, A0A0R2M020)
  UMP + diphosphate = 5-phospho-alpha-D-ribose 1-diphosphate + uracil [RHEA:13017]

Sub-pathway: UMP from uridine
Step 1 of 1: uridine/cytidine kinase (EC 2.7.1.48). Genes: udk (IV64_GL000457, A0A0R2M455)
  uridine + ATP = UMP + ADP + H(+) [RHEA:16825]
  cytidine + ATP = CMP + ADP + H(+) [RHEA:24674]

Pathway: UMP biosynthesis via salvage pathway (pyrimidine metabolism) in Lactiplantibacillus xiangfangensis.
